One subsystem of Path2Models BMID000000141818, a genome-scale metabolic model of Acinetobacter sp. (strain JCM 1667 / KCTC 23045 / DR1): 6 reactions and 3 genes.
The model assigns no subsystems; reactions are grouped by the KEGG pathway of their KEGG reaction, so a group may be only a fragment of its pathway. Arrows are two-way because the pipeline did not curate directions.

reaction | equation | compartment | EC | gene rule | PMID
Plasmanylcholine 2-acylhydrolase | 1-alkyl-sn-glycero-3-phosphocholine + fatty acid anion <-> 2-acyl-1-alkyl-sn-glycero-3-phosphocholine + H2O | intracellular | 3.1.1.4 | AOLE_RS08345 | -
Acyl-CoA:1-alkyl-sn-glycero-3-phosphocholine O-acyltransferase | 1-alkyl-sn-glycero-3-phosphocholine + acyl-CoA <-> CoA + 2-acyl-1-alkyl-sn-glycero-3-phosphocholine | intracellular | 2.3.1.23, 2.3.1.63 | AOLE_RS08345 | -
Plasmenylethanolamine 2-acylhydrolase | 1-(alk-1-enyl)-sn-glycero-3-phosphoethanolamine + fatty acid anion <-> 1-(alk-1-enyl)-2-acyl-sn-glycero-3-phosphoethanolamine + H2O | intracellular | 3.1.1.4 | AOLE_RS08345 | -
Plasmenylethanolamine ethanolamine phosphohydrolase | H(+) + phosphoethanolamine + 1-O-(alk-1-enyl)-2-O-acylglycerol <-> 1-(alk-1-enyl)-2-acyl-sn-glycero-3-phosphoethanolamine + H2O | intracellular | 3.1.4.3 | AOLE_RS07100 or AOLE_RS19235 | -
Acyl-CoA:1-alkenylglycerophosphoethanolamine O-acyltransferase | CoA + 1-(alk-1-enyl)-2-acyl-sn-glycero-3-phosphoethanolamine <-> acyl-CoA + 1-(alk-1-enyl)-sn-glycero-3-phosphoethanolamine | intracellular | 2.3.1.121 | AOLE_RS08345 | -
R07384 | H(+) + 1-(alk-1-enyl)-2-acyl-sn-glycero-3-phosphoethanolamine + CMP <-> 1-O-(alk-1-enyl)-2-O-acylglycerol + CDP-ethanolamine(1-) | intracellular | 2.7.8.1 | AOLE_RS07100 or AOLE_RS19235 | -

Genes: AOLE_RS08345, AOLE_RS07100, AOLE_RS19235

Subsystem: Ether lipid metabolism